A KEGG organism pathway
Organism: Pseudomonas phytophila (Prokaryotes > Bacteria > other Gammaproteobacteria > Pseudomonas)
Derived from the reference map by orthology, which does not show that the pathway is active here.

Reactions:
- UDP-glucose => UDP-glucuronate. UDP-glucose + H2O + 2 NAD+ <=> UDP-glucuronate + 2 NADH + 2 H+ (R00286, EC 1.1.1.22). Catalysed by UDPglucose 6-dehydrogenase: K3169_26880.
- L-Gulonate <=> L-Gulono-1,4-lactone. L-Gulono-1,4-lactone + H2O <=> L-Gulonate (R02933, EC 3.1.1.17). Catalysed by gluconolactonase: K3169_17605.
- L-Galactose => L-Galactono-1,4-lactone. L-Galactose + NAD+ <=> L-Galactono-1,4-lactone + NADH + H+ (R07675, EC 1.1.1.122). Catalysed by D-threo-aldose 1-dehydrogenase: K3169_25460.
- D-Glucuronolactone <=> D-Glucarate. D-Glucuronolactone + NAD+ + 2 H2O <=> D-Glucarate + NADH + H+ (R02957, EC 1.2.1.3). Catalysed by aldehyde dehydrogenase (NAD+): K3169_17570, K3169_24310, K3169_26030.
- D-Glucarate <=> 5-Dehydro-4-deoxy-D-glucarate. D-Glucarate <=> 5-Dehydro-4-deoxy-D-glucarate + H2O (R02752, EC 4.2.1.40). Catalysed by glucarate dehydratase: gudD (K3169_18375), K3169_24910.
- 5-Dehydro-4-deoxy-D-glucarate <=> 2,5-Dioxopentanoate. 5-Dehydro-4-deoxy-D-glucarate <=> 2,5-Dioxopentanoate + H2O + CO2 (R02279, EC 4.2.1.41). Catalysed by 5-dehydro-4-deoxyglucarate dehydratase: kdgD (K3169_25605).
- 2,5-Dioxopentanoate <=> 2-Oxoglutarate. 2,5-Dioxopentanoate + NADP+ + H2O <=> 2-Oxoglutarate + NADPH + H+ (R00264, EC 1.2.1.26, 1.2.1.3). Catalysed by aldehyde dehydrogenase (NAD+): K3169_17570, K3169_24310, K3169_26030; 2,5-dioxopentanoate dehydrogenase: K3169_18585.
- D-Glucarate <=> 2-Dehydro-3-deoxy-D-glucarate. D-Glucarate <=> 2-Dehydro-3-deoxy-D-glucarate + H2O (R08056, EC 4.2.1.40). Catalysed by glucarate dehydratase: gudD, K3169_24910.
- L-Lyxonate => 2-Dehydro-3-deoxy-L-arabinonate. L-Lyxonate <=> 2-Dehydro-3-deoxy-L-arabinonate + H2O (R12761, EC 4.2.1.176). Catalysed by L-lyxonate dehydratase: K3169_04285.
- D-Galacturonate => D-Galactaro-1,5-lactone. D-Galacturonate + NAD+ <=> D-Galactaro-1,5-lactone + NADH + H+ (R10841, EC 1.1.1.203). Catalysed by uronate dehydrogenase: K3169_25985.
- L-Arabinonate <=> 2-Dehydro-3-deoxy-L-arabinonate. L-Arabinonate <=> 2-Dehydro-3-deoxy-L-arabinonate + H2O (R02522, EC 4.2.1.25). Catalysed by L-arabonate dehydrase: K3169_09830.
- D-Galactarate <=> 5-Dehydro-4-deoxy-D-glucarate. D-Galactarate <=> 5-Dehydro-4-deoxy-D-glucarate + H2O (R05608, EC 4.2.1.42). Catalysed by galactarate dehydratase: garD (K3169_25595); L-talarate/galactarate dehydratase: K3169_16065.

The pathway described above: Ascorbate and aldarate metabolism - Pseudomonas phytophila
KEGG pathway ppao00053
Class: Metabolism > Carbohydrate metabolism
